Organism: Actibacterium mucosum KCTC 23349. Proteins placed by automatic annotation (unreviewed entries).

Sub-pathway: sn-glycerol 3-phosphate from glycerol
Step 1 of 1: glycerol kinase (EC 2.7.1.30). Genes: glpK (ACMU_16600, A0A037ZE13)
  glycerol + ATP = sn-glycerol 3-phosphate + ADP + H(+) [RHEA:21644]

Pathway: glycerol degradation via glycerol kinase pathway (polyol metabolism) in Actibacterium mucosum KCTC 23349.
